# One carbon pool by folate - Furfurilactobacillus cerevisiae
KEGG pathway fcq00670
Organism: Furfurilactobacillus cerevisiae (Prokaryotes > Bacteria > Bacilli > Furfurilactobacillus)
The steps and any description are KEGG's general ones. This genome's genes are matched to them by orthology.
Only part of this genome's gene assignments is listed here.
Class: Metabolism > Metabolism of cofactors and vitamins

Reactions
* L-Methionine => S-Adenosyl-L-methionine. Orthophosphate + Diphosphate + S-Adenosyl-L-methionine <=> ATP + L-Methionine + H2O (R00177, EC 2.5.1.6). Catalysed by S-adenosylmethionine synthetase: metK (ABUE36_05975).
